Clusters of the STRING functional association network
Organism: Selaginella moellendorffii

Mixed, incl. Lipase 3 N-terminal region, and F-box protein At5g50450/At1g67340-like: D8QRW7_SELML, D8QXH1_SELML, D8R176_SELML, D8R4C6_SELML, D8RCW8_SELML, D8RFY4_SELML, D8RIY1_SELML, D8RKD3_SELML, D8RKR1_SELML, D8RLL0_SELML, D8RN33_SELML, D8RSU5_SELML, D8RUY4_SELML, D8RVL6_SELML, NTMC2T2.1_1, D8RWT4_SELML, D8S1E8_SELML, D8S2B6_SELML, D8SE11_SELML, GT47B3-2, D8SPQ9_SELML, D8SW81_SELML, D8SWG6_SELML, D8T005_SELML, D8T3J4_SELML, D8T4K6_SELML, D8T7J8_SELML, D8TAC3_SELML
Mixed, incl. F-box protein At5g50450/At1g67340-like, and Lipase 3 N-terminal region: D8QRW7_SELML, D8R176_SELML, D8R4C6_SELML, D8RCW8_SELML, D8RFY4_SELML, D8RIY1_SELML, D8RKR1_SELML, D8RSU5_SELML, D8RUY4_SELML, D8RVL6_SELML, D8RWT4_SELML, D8S1E8_SELML, D8S2B6_SELML, D8SPQ9_SELML, D8SW81_SELML, D8SWG6_SELML, D8T005_SELML, D8T3J4_SELML, D8T4K6_SELML, D8T7J8_SELML, D8TAC3_SELML
Mixed, incl. F-box protein At5g50450/At1g67340-like, and EF-hand domain pair: D8QRW7_SELML, D8R176_SELML, D8R4C6_SELML, D8RFY4_SELML, D8RIY1_SELML, D8RKR1_SELML, D8RUY4_SELML, D8RWT4_SELML, D8S1E8_SELML, D8SPQ9_SELML, D8SW81_SELML, D8SWG6_SELML, D8T005_SELML, D8T3J4_SELML, D8T4K6_SELML, D8TAC3_SELML
Mixed, incl. F-box protein At5g50450/At1g67340-like, and 11-S seed storage protein, plant: D8QRW7_SELML, D8R176_SELML, D8RIY1_SELML, D8RUY4_SELML, D8S1E8_SELML, D8SPQ9_SELML, D8SWG6_SELML, D8T005_SELML, D8T3J4_SELML, D8TAC3_SELML
Mixed, incl. Protein GAMETE EXPRESSED 3-like, and F-box protein At5g50450/At1g67340-like: D8R176_SELML, D8RIY1_SELML, D8SPQ9_SELML, D8T005_SELML, D8T3J4_SELML
Nuclear RNA surveillance, and rRNA-processing arch domain: D8QRS7_SELML, D8QWZ7_SELML, D8QXC9_SELML, D8QYF0_SELML, D8QZJ3_SELML, D8R4B3_SELML, D8RCA9_SELML, D8RKE6_SELML, D8RL35_SELML, D8RU21_SELML, D8RV89_SELML, D8RVL9_SELML, D8RWB5_SELML, D8S0J7_SELML, D8S1Z0_SELML, D8S2B9_SELML, D8S327_SELML, D8S862_SELML, D8SB86_SELML, D8SCD7_SELML, D8SGL5_SELML, D8SJX1_SELML, D8T4Q2_SELML
TBC/RABGAPs, and Synaptotagmin-like mitochondrial-lipid-binding domain: D8QXH1_SELML, D8RLL0_SELML, D8RN33_SELML, NTMC2T2.1_1, D8SE11_SELML
Folic acid binding, and Fucosylation: D8QS15_SELML, D8R3C0_SELML, D8RRD9_SELML, D8RXA3_SELML, D8SI08_SELML, D8TFT6_SELML
Mixed, incl. MutS2 and Smr-associated SH3 domain, and E3 ligase, CCCH-type zinc finger: D8QVD5_SELML, D8QYQ9_SELML, D8R8X9_SELML, D8S5M7_SELML, D8SM11_SELML, D8TEB9_SELML
Nuclear RNA surveillance, and Exosome complex component Csl4: D8QWZ7_SELML, D8QYF0_SELML, D8QZJ3_SELML, D8R4B3_SELML, D8RKE6_SELML, D8RL35_SELML, D8RU21_SELML, D8RVL9_SELML, D8RWB5_SELML, D8S0J7_SELML, D8S2B9_SELML, D8S327_SELML, D8S862_SELML, D8SB86_SELML, D8SCD7_SELML, D8SGL5_SELML, D8SJX1_SELML, D8T4Q2_SELML
Histone demethylation, and Ion channel CASTOR/POLLUX/SYM8-like: D8QPA6_SELML, D8QR63_SELML, D8QS57_SELML, D8QZ95_SELML, D8R319_SELML, D8R5V5_SELML, D8R678_SELML, D8R9X2_SELML, D8RIP3_SELML, D8RTK0_SELML, D8RV87_SELML, D8S1Y8_SELML, D8S2Z5_SELML, D8S4I1_SELML, D8S896_SELML, D8SEN6_SELML, D8SG28_SELML, D8SGE5_SELML, D8SL69_SELML, D8SMG2_SELML, D8SPD9_SELML, D8STW8_SELML
Ion channel CASTOR/POLLUX/SYM8-like, and Histone demethylation: D8QPA6_SELML, D8QZ95_SELML, D8R319_SELML, D8R5V5_SELML, D8R678_SELML, D8R9X2_SELML, D8RTK0_SELML, D8RV87_SELML, D8S1Y8_SELML, D8S2Z5_SELML, D8S896_SELML, D8SEN6_SELML, D8SG28_SELML, D8SGE5_SELML, D8SL69_SELML, D8SMG2_SELML, D8SPD9_SELML
Ion channel CASTOR/POLLUX/SYM8-like, and F-box protein At5g50450/At1g67340-like: D8R319_SELML, D8R678_SELML, D8RTK0_SELML, D8SG28_SELML, D8SPD9_SELML
Histone demethylation: D8QPA6_SELML, D8QZ95_SELML, D8R9X2_SELML, D8RV87_SELML, D8S1Y8_SELML, D8SL69_SELML
Histone H3-K9 demethylation, and Histone H3-K36 trimethylation: D8QR63_SELML, D8QS57_SELML, D8RIP3_SELML, D8S4I1_SELML, D8STW8_SELML
KH domain, and Exosome complex component Csl4: D8R4B3_SELML, D8RU21_SELML, D8S2B9_SELML, D8S327_SELML, D8SB86_SELML
Mixed, incl. GDP-fucose protein O-fucosyltransferase, and Protein of unknown function DUF707: D8QQH6_SELML, D8QW06_SELML, D8QX90_SELML, D8QXZ4_SELML, D8QZI4_SELML, D8R0Q1_SELML, D8R4C1_SELML, D8R5D1_SELML, D8R696_SELML, D8R6F6_SELML, D8R6L4_SELML, D8R8F8_SELML, D8R9P0_SELML, D8RC01_SELML, D8RDD1_SELML, D8REK4_SELML, GT68A2, D8REZ7_SELML, D8RI47_SELML, D8RKD8_SELML, D8RL43_SELML, D8RMG7_SELML, D8RP35_SELML, D8RPP0_SELML, D8RR12_SELML, D8RRU7_SELML, D8RSC6_SELML, D8RTK7_SELML, D8RUQ6_SELML, D8RWC4_SELML, D8RWY7_SELML, D8RYA2_SELML, D8S2K0_SELML, D8S4C9_SELML, D8SAX6_SELML, D8SBC2_SELML, D8SC56_SELML, D8SD41_SELML, D8SD65_SELML, D8SE84_SELML, D8SGG2_SELML, D8SH93_SELML, D8SHF7_SELML, D8SJQ8_SELML, D8SK15_SELML, D8SLK1_SELML, D8SRC1_SELML, D8SRZ2_SELML, D8SU15_SELML, D8SVR3_SELML, D8SY77_SELML, D8T2I6_SELML, D8T4K8_SELML, D8T5K8_SELML, D8T713_SELML, D8TA78_SELML, D8TAJ5_SELML, D8TCQ7_SELML, D8TFK9_SELML
Mixed, incl. GDP-fucose protein O-fucosyltransferase, and Protein of unknown function DUF707: D8QQH6_SELML, D8QW06_SELML, D8QX90_SELML, D8QXZ4_SELML, D8QZI4_SELML, D8R0Q1_SELML, D8R5D1_SELML, D8R6F6_SELML, D8R6L4_SELML, D8R8F8_SELML, D8R9P0_SELML, D8RC01_SELML, D8RDD1_SELML, D8REK4_SELML, GT68A2, D8RI47_SELML, D8RL43_SELML, D8RMG7_SELML, D8RPP0_SELML, D8RRU7_SELML, D8RSC6_SELML, D8RTK7_SELML, D8RUQ6_SELML, D8RWC4_SELML, D8RYA2_SELML, D8S2K0_SELML, D8S4C9_SELML, D8SAX6_SELML, D8SBC2_SELML, D8SC56_SELML, D8SD41_SELML, D8SD65_SELML, D8SE84_SELML, D8SH93_SELML, D8SHF7_SELML, D8SJQ8_SELML, D8SK15_SELML, D8SLK1_SELML, D8SU15_SELML, D8T4K8_SELML, D8T5K8_SELML, D8TA78_SELML, D8TAJ5_SELML
Mostly uncharacterized, incl. Protein of unknown function DUF707, and Focadhesin/RST1: D8QQH6_SELML, D8QW06_SELML, D8QZI4_SELML, D8R0Q1_SELML, D8R5D1_SELML, D8R8F8_SELML, D8R9P0_SELML, D8RC01_SELML, D8RDD1_SELML, D8RL43_SELML, D8RPP0_SELML, D8RRU7_SELML, D8RSC6_SELML, D8RTK7_SELML, D8RWC4_SELML, D8SAX6_SELML, D8SC56_SELML, D8SD41_SELML, D8SD65_SELML, D8SE84_SELML, D8SH93_SELML, D8SHF7_SELML, D8SJQ8_SELML, D8SK15_SELML, D8SU15_SELML, D8T4K8_SELML, D8T5K8_SELML, D8TA78_SELML
Mixed, incl. C-type lectin-like, and SOUL heme-binding protein: D8QQH6_SELML, D8R0Q1_SELML, D8R5D1_SELML, D8R8F8_SELML, D8RDD1_SELML, D8RRU7_SELML, D8RSC6_SELML, D8RTK7_SELML, D8SC56_SELML, D8SD41_SELML, D8SD65_SELML, D8SH93_SELML, D8SJQ8_SELML, D8T4K8_SELML, D8T5K8_SELML, D8TA78_SELML
Mixed, incl. C-type lectin-like, and SOUL heme-binding protein: D8QQH6_SELML, D8R0Q1_SELML, D8R5D1_SELML, D8R8F8_SELML, D8RDD1_SELML, D8RRU7_SELML, D8RSC6_SELML, D8SC56_SELML, D8SJQ8_SELML, D8T4K8_SELML, D8TA78_SELML
Mixed, incl. C-type lectin-like, and Regulation of glucan biosynthetic process: D8QQH6_SELML, D8R5D1_SELML, D8RSC6_SELML, D8T4K8_SELML, D8TA78_SELML
Mixed, incl. Focadhesin/RST1, and Rap1-interacting factor 1 N terminal: D8QW06_SELML, D8QZI4_SELML, D8R9P0_SELML, D8RC01_SELML, D8RPP0_SELML, D8RWC4_SELML, D8SAX6_SELML, D8SE84_SELML, D8SHF7_SELML, D8SK15_SELML, D8SU15_SELML
Focadhesin/RST1, and Rap1-interacting factor 1 N terminal: D8QW06_SELML, D8SAX6_SELML, D8SE84_SELML, D8SK15_SELML, D8SU15_SELML
Golgin subfamily A member 5, and Integral component of Golgi membrane: D8QZI4_SELML, D8RC01_SELML, D8RPP0_SELML, D8RWC4_SELML, D8SHF7_SELML
Protein of unknown function (DUF616), and GDP-fucose protein O-fucosyltransferase: D8QX90_SELML, D8QXZ4_SELML, D8R6F6_SELML, D8R6L4_SELML, GT68A2, D8RMG7_SELML, D8RUQ6_SELML, D8RYA2_SELML, D8S2K0_SELML, D8S4C9_SELML, D8SBC2_SELML, D8SLK1_SELML
Mixed, incl. Mucopolysaccharide metabolic process, and Protein of unknown function (DUF616): D8QX90_SELML, D8QXZ4_SELML, D8RMG7_SELML, D8RYA2_SELML, D8S2K0_SELML, D8SBC2_SELML, D8SLK1_SELML
Mixed, incl. Chalcone isomerase, and Stress responsive A/B Barrel Domain: D8R696_SELML, D8REZ7_SELML, D8RP35_SELML, D8RR12_SELML, D8RWY7_SELML, D8SGG2_SELML, D8SRC1_SELML, D8SRZ2_SELML, D8SVR3_SELML, D8SY77_SELML, D8T2I6_SELML, D8T713_SELML, D8TCQ7_SELML
MADF domain, and Myb family transcription factor MPH1/MOF1: D8R696_SELML, D8RR12_SELML, D8RWY7_SELML, D8SGG2_SELML, D8SRC1_SELML
Nitrobindin family, and Ethylbenzene dehydrogenase: D8QSX1_SELML, D8R245_SELML, D8RBJ0_SELML, D8RY39_SELML, D8RY43_SELML, D8SZU4_SELML
Mixed, incl. tRNA uridine(34) hydroxylase, and Remorin, C-terminal: D8QMI6_SELML, D8QW11_SELML, D8R323_SELML, D8R3A7_SELML, D8R3N9_SELML, D8R7P5_SELML, D8REC1_SELML, D8RFV6_SELML, D8RHV9_SELML, D8RPN3_SELML, D8RQA1_SELML, D8RQS8_SELML, D8RSY0_SELML, D8RT57_SELML, D8RW80_SELML, D8S3J8_SELML, D8S616_SELML, D8S732_SELML, D8SAD6_SELML, D8SAX2_SELML, D8SHZ4_SELML, D8SID0_SELML, D8SME0_SELML, D8SME2_SELML, D8SMF8_SELML, D8SMI9_SELML, D8SPA9_SELML, D8SQK2_SELML, D8SUC8_SELML, D8SYV9_SELML, D8T4C1_SELML, D8T9X9_SELML, D8TBX5_SELML, D8TDF2_SELML, D8TF87_SELML
Mixed, incl. tRNA uridine(34) hydroxylase, and Protein BLISTER: D8QMI6_SELML, D8QW11_SELML, D8R323_SELML, D8R7P5_SELML, D8RFV6_SELML, D8RPN3_SELML, D8RSY0_SELML, D8RT57_SELML, D8RW80_SELML, D8S3J8_SELML, D8S616_SELML, D8SAX2_SELML, D8SME0_SELML, D8SME2_SELML, D8SMF8_SELML, D8SMI9_SELML, D8SPA9_SELML, D8SQK2_SELML, D8TBX5_SELML, D8TF87_SELML
tRNA uridine(34) hydroxylase, and Rhodanese-like domain-containing protein 9, chloroplastic: D8QMI6_SELML, D8R7P5_SELML, D8RW80_SELML, D8SME2_SELML, D8TBX5_SELML, D8TF87_SELML
Mixed, incl. Protein BLISTER, and Spindle and kinetochore-associated protein 3: D8QW11_SELML, D8R323_SELML, D8RFV6_SELML, D8RSY0_SELML, D8S3J8_SELML, D8S616_SELML, D8SAX2_SELML, D8SMF8_SELML, D8SMI9_SELML, D8SPA9_SELML
Spindle and kinetochore-associated protein 3, and Histone H4-R3 methylation: D8QW11_SELML, D8RSY0_SELML, D8S616_SELML, D8SAX2_SELML, D8SMI9_SELML
KH domain, and Exosome complex component Csl4: D8QYF0_SELML, D8RKE6_SELML, D8RVL9_SELML, D8S0J7_SELML, D8S862_SELML
Mixed, incl. Phagocytosis, and Tyrosine phosphatase family: D8R3A7_SELML, D8R3N9_SELML, D8REC1_SELML, D8RHV9_SELML, D8RQS8_SELML, D8S732_SELML, D8SAD6_SELML, D8SHZ4_SELML, D8SID0_SELML, D8SYV9_SELML, D8T4C1_SELML, D8T9X9_SELML
Phagocytosis, and F-box/kelch-repeat protein KMD1-4: D8R3A7_SELML, D8R3N9_SELML, D8SHZ4_SELML, D8SID0_SELML, D8T9X9_SELML
Mixed, incl. SEC-C motif, and NET domain: D8REC1_SELML, D8RHV9_SELML, D8RQS8_SELML, D8SAD6_SELML, D8T4C1_SELML
Protein phosphatase 2C family, and Peptidase M32, carboxypeptidase Taq: D8QP05_SELML, D8QP48_SELML, D8QPG9_SELML, D8QT88_SELML, D8QTP8_SELML, D8QVA0_SELML, D8QVA1_SELML, D8QWF3_SELML, D8QZF1_SELML, D8QZR5_SELML, D8R2H0_SELML, D8R5H2_SELML, D8R5H9_SELML, D8R5Y0_SELML, D8R9F9_SELML, D8R9N8_SELML, D8RBU8_SELML, D8RE55_SELML, D8RFG3_SELML, D8RLJ1_SELML, D8RLX3_SELML, D8RMJ2_SELML, D8RML4_SELML, D8RN08_SELML, D8RNF1_SELML, D8RP33_SELML, D8RVB7_SELML, D8RWF8_SELML, D8RXT2_SELML, NPK1-2, D8S5Z9_SELML, D8S606_SELML, D8S6C6_SELML, D8SFI6_SELML, D8SJ14_SELML, D8SL09_SELML, D8SLM6_SELML, D8SLP8_SELML, D8ST31_SELML, D8STX7_SELML, D8SU39_SELML, D8SVF4_SELML, D8SVH1_SELML, D8SWV1_SELML, D8SX07_SELML, D8SZR3_SELML, D8T042_SELML, D8T0N9_SELML, D8T0Q6_SELML, D8T3T6_SELML, D8T4C4_SELML, D8T783_SELML, D8T8V7_SELML, D8TAZ3_SELML, D8TAZ4_SELML, D8TCB7_SELML, D8TCQ5_SELML, D8TDV9_SELML
